Citrate cycle (TCA cycle) - Williamsoniiplasma luminosum
KEGG pathway elj00020
Organism: Williamsoniiplasma luminosum (Prokaryotes > Bacteria > Mycoplasmatota > Williamsoniiplasma)
Derived from the reference map by orthology, which does not show that the pathway is active here.
Class: Metabolism > Carbohydrate metabolism

## Pyruvate oxidation, pyruvate => acetyl-CoA (module M00307, complete in this genome)
(1) Pyruvate + Thiamin diphosphate => 2-(alpha-Hydroxyethyl)thiamine diphosphate. Pyruvate + Thiamin diphosphate <=> 2-(alpha-Hydroxyethyl)thiamine diphosphate + CO2 (R00014, EC 1.2.4.1). Catalysed by pyruvate dehydrogenase E1 component subunit alpha: pdhA (ELUMI_v1c00080); pyruvate dehydrogenase E1 component subunit beta: pdhB (ELUMI_v1c00070).
(2) 2-(alpha-Hydroxyethyl)thiamine diphosphate + Enzyme N6-(lipoyl)lysine <=> [Dihydrolipoyllysine-residue acetyltransferase] S-acetyldihydrolipoyllysine + Thiamin diphosphate (R03270, EC 1.2.4.1). Catalysed by pyruvate dehydrogenase E1 component subunit alpha: pdhA; pyruvate dehydrogenase E1 component subunit beta: pdhB.
(3) [Dihydrolipoyllysine-residue acetyltransferase] S-acetyldihydrolipoyllysine <=> Acetyl-CoA + Enzyme N6-(dihydrolipoyl)lysine. Acetyl-CoA + Enzyme N6-(dihydrolipoyl)lysine <=> CoA + [Dihydrolipoyllysine-residue acetyltransferase] S-acetyldihydrolipoyllysine (R02569, EC 2.3.1.12). Catalysed by pyruvate dehydrogenase E2 component (dihydrolipoyllysine-residue acetyltransferase): pdhC (ELUMI_v1c00060).
  Alternative to steps 1-3: Pyruvate => Acetyl-CoA. Pyruvate + CoA + NAD+ <=> Acetyl-CoA + CO2 + NADH + H+ (R00209, EC 1.2.1.104). Catalysed by pyruvate dehydrogenase E1 component subunit alpha: pdhA; pyruvate dehydrogenase E1 component subunit beta: pdhB; dihydrolipoyl dehydrogenase: pdhD (ELUMI_v1c00050); pyruvate dehydrogenase E2 component (dihydrolipoyllysine-residue acetyltransferase): pdhC.
(4) Enzyme N6-(dihydrolipoyl)lysine <=> Enzyme N6-(lipoyl)lysine. Enzyme N6-(dihydrolipoyl)lysine + NAD+ <=> Enzyme N6-(lipoyl)lysine + NADH + H+ (R07618, EC 1.8.1.4). Catalysed by dihydrolipoyl dehydrogenase: pdhD.

## Modules complete in this genome
  Pyruvate oxidation, pyruvate => acetyl-CoA (M00307)
